5-phospho-alpha-D-ribose 1-diphosphate biosynthesis in Pseudomonas frederiksbergensis

Class: Metabolic intermediate biosynthesis. Proteins placed by automatic annotation (unreviewed entries).

Sub-pathway: 5-phospho-alpha-D-ribose 1-diphosphate from D-ribose 5-phosphate (route I)
Step 1 of 1: ribose-phosphate diphosphokinase (EC 2.7.6.1). Genes: prs (BK661_26430, A0A0B1Z3V6), prs (BK666_08145, A0A1P8EX85)
  D-ribose 5-phosphate + ATP = 5-phospho-alpha-D-ribose 1-diphosphate + AMP + H(+) [RHEA:15609]

Sub-pathway: 5-phospho-alpha-D-ribose 1-diphosphate from D-ribose 5-phosphate (route II)
Step 3 of 3: ribose 1,5-bisphosphate phosphokinase (EC 2.7.4.23). Genes: phnN (BLL42_20530, A0A1J0EU26), phnN (BK666_25305, A0A423JU77), phnN (BK666_14665, A0A423K2Z9)
  alpha-D-ribose 1,5-bisphosphate + ATP = 5-phospho-alpha-D-ribose 1-diphosphate + ADP [RHEA:20109]
